A KEGG organism pathway
Organism: Desulfarculus baarsii (Prokaryotes > Bacteria > Thermodesulfobacteriota > Desulfarculus)
Projected from a reference pathway through KEGG orthologs, so not all of it need apply to this organism.

Reactions
* UDP-alpha-D-galactose <=> UDP-glucose. UDP-glucose <=> UDP-alpha-D-galactose (R00291, EC 5.1.3.2). Catalysed by UDP-glucose 4-epimerase: Deba_0146, Deba_3242, Deba_0994, Deba_2140.
* D-Tagatose 6-phosphate <=> D-Tagatose 1,6-bisphosphate. D-Tagatose 6-phosphate + ATP <=> D-Tagatose 1,6-bisphosphate + ADP (R03236, EC 2.7.1.11). Catalysed by 6-phosphofructokinase 1: Deba_0708.
* D-Tagatose 6-phosphate <=> D-Tagatose 1,6-bisphosphate. CTP + D-Tagatose 6-phosphate <=> CDP + D-Tagatose 1,6-bisphosphate (R03237, EC 2.7.1.11). Catalysed by 6-phosphofructokinase 1: Deba_0708.
* D-Tagatose 6-phosphate <=> D-Tagatose 1,6-bisphosphate. UTP + D-Tagatose 6-phosphate <=> UDP + D-Tagatose 1,6-bisphosphate (R03238, EC 2.7.1.11). Catalysed by 6-phosphofructokinase 1: Deba_0708.
* D-Tagatose 6-phosphate <=> D-Tagatose 1,6-bisphosphate. ITP + D-Tagatose 6-phosphate <=> IDP + D-Tagatose 1,6-bisphosphate (R03239, EC 2.7.1.11). Catalysed by 6-phosphofructokinase 1: Deba_0708.
* alpha-D-Glucose <=> alpha-D-Glucose 6-phosphate. ATP + alpha-D-Glucose <=> ADP + alpha-D-Glucose 6-phosphate (R01786, EC 2.7.1.2). Catalysed by glucokinase: Deba_0396.
* D-Glucose 1-phosphate <=> alpha-D-Glucose 6-phosphate (R00959, EC 5.4.2.2). Catalysed by phosphoglucomutase: Deba_0121; phosphomannomutase / phosphoglucomutase: Deba_2695.

This pathway is Galactose metabolism - Desulfarculus baarsii.
KEGG pathway dbr00052
Class: Metabolism > Carbohydrate metabolism
